Organism: Pseudoalteromonas ulvae. Proteins placed by automatic annotation (unreviewed entries).

Sub-pathway: dUMP from dCTP (dUTP route)
Step 1 of 2: dCTP deaminase (EC 3.5.4.13). Genes: dcd (B1199_01080, A0A244CTI6)
  dCTP + H2O + H(+) = dUTP + NH4(+) [RHEA:22680]

Pathway: dUMP biosynthesis (pyrimidine metabolism) in Pseudoalteromonas ulvae.
